# Aminoacyl-tRNA biosynthesis - Thermus brockianus
KEGG pathway tbc00970
Organism: Thermus brockianus (Prokaryotes > Bacteria > Deinococcota > Thermus)
Projected from a reference pathway through KEGG orthologs, so not all of it need apply to this organism.
Class: Genetic Information Processing > Translation

[Reactions]
L-Tyrosine => L-Tyrosyl-tRNA(Tyr). ATP + L-Tyrosine + tRNA(Tyr) <=> AMP + Diphosphate + L-Tyrosyl-tRNA(Tyr) (R02918, EC 6.1.1.1). Catalysed by tyrosyl-tRNA synthetase: A0O31_00618.
L-Alanine => L-Alanyl-tRNA. ATP + L-Alanine + tRNA(Ala) <=> AMP + Diphosphate + L-Alanyl-tRNA (R03038, EC 6.1.1.7). Catalysed by alanyl-tRNA synthetase: alaS (A0O31_00778), A0O31_01380.
L-Arginine => L-Arginyl-tRNA(Arg). ATP + L-Arginine + tRNA(Arg) <=> AMP + Diphosphate + L-Arginyl-tRNA(Arg) (R03646, EC 6.1.1.19). Catalysed by arginyl-tRNA synthetase: argS (A0O31_00512).
L-Aspartate => L-Aspartyl-tRNA(Asn). ATP + L-Aspartate + tRNA(Asn) <=> AMP + Diphosphate + L-Aspartyl-tRNA(Asn) (R03647, EC 6.1.1.23). Catalysed by nondiscriminating aspartyl-tRNA synthetase: aspC (A0O31_01800).
L-Asparagine => L-Asparaginyl-tRNA(Asn). ATP + L-Asparagine + tRNA(Asn) <=> AMP + Diphosphate + L-Asparaginyl-tRNA(Asn) (R03648, EC 6.1.1.22). Catalysed by asparaginyl-tRNA synthetase: asnC (A0O31_00347).
L-Asparaginyl-tRNA(Asn) => L-Aspartyl-tRNA(Asn). L-Asparaginyl-tRNA(Asn) + L-Glutamate + Orthophosphate + ADP <=> L-Aspartyl-tRNA(Asn) + L-Glutamine + ATP + H2O (R04212, EC 6.3.5.6). Catalysed by aspartyl-tRNA(Asn)/glutamyl-tRNA(Gln) amidotransferase subunit A: A0O31_01211, gatA (A0O31_02164); aspartyl-tRNA(Asn)/glutamyl-tRNA(Gln) amidotransferase subunit B: gatB (A0O31_00726); aspartyl-tRNA(Asn)/glutamyl-tRNA(Gln) amidotransferase subunit C: gatC (A0O31_02230).
L-Cysteine => L-Cysteinyl-tRNA(Cys). ATP + L-Cysteine + tRNA(Cys) <=> AMP + Diphosphate + L-Cysteinyl-tRNA(Cys) (R03650, EC 6.1.1.16). Catalysed by cysteinyl-tRNA synthetase: cysS (A0O31_00001); cysteinyl-tRNA synthetase, unknown class: A0O31_02321.
L-Glutamine => Glutaminyl-tRNA. ATP + L-Glutamine + tRNA(Gln) <=> AMP + Diphosphate + Glutaminyl-tRNA (R03652, EC 6.1.1.18). Catalysed by glutaminyl-tRNA synthetase: A0O31_01985.
Glutaminyl-tRNA => L-Glutamyl-tRNA(Gln). Glutaminyl-tRNA + L-Glutamate + Orthophosphate + ADP <=> L-Glutamyl-tRNA(Gln) + L-Glutamine + ATP + H2O (R03905, EC 6.3.5.7). Catalysed by aspartyl-tRNA(Asn)/glutamyl-tRNA(Gln) amidotransferase subunit A: A0O31_01211, gatA; aspartyl-tRNA(Asn)/glutamyl-tRNA(Gln) amidotransferase subunit B: gatB; aspartyl-tRNA(Asn)/glutamyl-tRNA(Gln) amidotransferase subunit C: gatC.
Glycine => Glycyl-tRNA(Gly). ATP + Glycine + tRNA(Gly) <=> AMP + Diphosphate + Glycyl-tRNA(Gly) (R03654, EC 6.1.1.14). Catalysed by glycyl-tRNA synthetase: A0O31_01980.
L-Histidine => L-Histidyl-tRNA(His). ATP + L-Histidine + tRNA(His) <=> AMP + Diphosphate + L-Histidyl-tRNA(His) (R03655, EC 6.1.1.21). Catalysed by histidyl-tRNA synthetase: hisS (A0O31_00343).
L-Isoleucine => L-Isoleucyl-tRNA(Ile). ATP + L-Isoleucine + tRNA(Ile) <=> AMP + Diphosphate + L-Isoleucyl-tRNA(Ile) (R03656, EC 6.1.1.5). Catalysed by isoleucyl-tRNA synthetase: ileS (A0O31_00357).
L-Leucine => L-Leucyl-tRNA. ATP + L-Leucine + tRNA(Leu) <=> AMP + Diphosphate + L-Leucyl-tRNA (R03657, EC 6.1.1.4). Catalysed by leucyl-tRNA synthetase: leuS (A0O31_01098).
L-Lysine => L-Lysyl-tRNA. ATP + L-Lysine + tRNA(Lys) <=> AMP + Diphosphate + L-Lysyl-tRNA (R03658, EC 6.1.1.6). Catalysed by lysyl-tRNA synthetase, class II: lysS (A0O31_00245).
L-Methionine => L-Methionyl-tRNA. ATP + L-Methionine + tRNA(Met) <=> AMP + Diphosphate + L-Methionyl-tRNA (R03659, EC 6.1.1.10). Catalysed by methionyl-tRNA synthetase: A0O31_00453.
L-Methionyl-tRNA + 10-Formyltetrahydrofolate <=> Tetrahydrofolate + N-Formylmethionyl-tRNA (R03940, EC 2.1.2.9). Catalysed by methionyl-tRNA formyltransferase: A0O31_00954.
L-Phenylalanine => L-Phenylalanyl-tRNA(Phe). ATP + L-Phenylalanine + tRNA(Phe) <=> AMP + Diphosphate + L-Phenylalanyl-tRNA(Phe) (R03660, EC 6.1.1.20). Catalysed by phenylalanyl-tRNA synthetase alpha chain: pheS (A0O31_01160); phenylalanyl-tRNA synthetase beta chain: pheT (A0O31_01159).
L-Serine => L-Seryl-tRNA(Ser). ATP + L-Serine + tRNA(Ser) <=> AMP + Diphosphate + L-Seryl-tRNA(Ser) (R03662, EC 6.1.1.11). Catalysed by seryl-tRNA synthetase: A0O31_02229.
L-Threonine => L-Threonyl-tRNA(Thr). ATP + L-Threonine + tRNA(Thr) <=> AMP + Diphosphate + L-Threonyl-tRNA(Thr) (R03663, EC 6.1.1.3). Catalysed by threonyl-tRNA synthetase: thrS (A0O31_01059).
L-Tryptophan => L-Tryptophanyl-tRNA(Trp). ATP + L-Tryptophan + tRNA(Trp) <=> AMP + Diphosphate + L-Tryptophanyl-tRNA(Trp) (R03664, EC 6.1.1.2). Catalysed by tryptophanyl-tRNA synthetase: A0O31_01763.
L-Valine => L-Valyl-tRNA(Val). ATP + L-Valine + tRNA(Val) <=> AMP + Diphosphate + L-Valyl-tRNA(Val) (R03665, EC 6.1.1.9). Catalysed by valyl-tRNA synthetase: valS (A0O31_02053).
L-Aspartate => L-Aspartyl-tRNA(Asp). tRNA(Asp) + L-Aspartate + ATP <=> L-Aspartyl-tRNA(Asp) + Diphosphate + AMP (R05577, EC 6.1.1.12, 6.1.1.23). Catalysed by aspartyl-tRNA synthetase: aspS (A0O31_00344); nondiscriminating aspartyl-tRNA synthetase: aspC.
L-Glutamate => L-Glutamyl-tRNA(Glu). tRNA(Glu) + L-Glutamate + ATP <=> L-Glutamyl-tRNA(Glu) + Diphosphate + AMP (R05578, EC 6.1.1.17). Catalysed by glutamyl-tRNA synthetase: gltX (A0O31_01769).
L-Serine => L-Seryl-tRNA(Sec). ATP + L-Serine + tRNA(Sec) <=> AMP + Diphosphate + L-Seryl-tRNA(Sec) (R08218, EC 6.1.1.11). Catalysed by seryl-tRNA synthetase: A0O31_02229.

[Other genes on the map]
A0O31_00369: tRNA-Ala [K14218]
A0O31_01308: tRNA-Ala [K14218]
A0O31_01614: tRNA-Ala [K14218]
A0O31_01850: tRNA-Arg [K14219]
A0O31_01104: tRNA-Arg [K14219]
A0O31_00144: tRNA-Arg [K14219]
A0O31_01074: tRNA-Arg [K14219]
A0O31_00942: tRNA-Asn [K14220]
A0O31_01246: tRNA-Asp [K14221]
A0O31_01898: tRNA-Cys [K14222]
A0O31_02023: tRNA-Gln [K14223]
A0O31_00951: tRNA-Gln [K14223]
A0O31_00949: tRNA-Glu [K14224]
A0O31_00950: tRNA-Glu [K14224]
A0O31_01177: tRNA-Glu [K14224]
A0O31_01367: tRNA-Gly [K14225]
A0O31_00145: tRNA-Gly [K14225]
A0O31_00729: tRNA-Gly [K14225]
A0O31_01010: tRNA-Gly [K14225]
A0O31_02184: tRNA-His [K14226]
A0O31_00602: tRNA-Ile [K14227]
A0O31_01888: tRNA-Leu [K14228]
A0O31_02185: tRNA-Leu [K14228]
A0O31_01345: tRNA-Leu [K14228]
A0O31_00329: tRNA-Leu [K14228]
A0O31_01762: tRNA-Ser [K14228]
A0O31_01105: tRNA-Lys [K14229]
A0O31_00648: tRNA-Lys [K14229]
A0O31_01929: tRNA-Met [K14230]
A0O31_01868: tRNA-Met [K14230]
A0O31_00751: tRNA-Met [K14230]
A0O31_01245: tRNA-Phe [K14231]
A0O31_00146: tRNA-Pro [K14232]
A0O31_02215: tRNA-Pro [K14232]
A0O31_01854: tRNA-Pro [K14232]
A0O31_00675: tRNA-Ser [K14233]
A0O31_00809: tRNA-Ser [K14233]
A0O31_00367: tRNA-Ser [K14233]
A0O31_00808: tRNA-Ser [K14233]
A0O31_01449: tRNA-Thr [K14234]
A0O31_01365: tRNA-Thr [K14234]
A0O31_01368: tRNA-Thr [K14234]
A0O31_00859: tRNA-Trp [K14235]
A0O31_01366: tRNA-Tyr [K14236]
A0O31_01178: tRNA-Val [K14237]
A0O31_01899: tRNA-Val [K14237]
A0O31_00565: tRNA-Val [K14237]
